Phosphatidylserine biosynthesis in Drosophila ananassae

Class: Phospholipid metabolism. Proteins placed by automatic annotation (unreviewed entries).

Member: L-serine-phosphatidylethanolamine phosphatidyltransferase (EC 2.7.8.29). Genes: Dana\GF24124 (GF24124, B3M9R2)
  a 1,2-diacyl-sn-glycero-3-phosphoethanolamine + L-serine = a 1,2-diacyl-sn-glycero-3-phospho-L-serine + ethanolamine [RHEA:27606]
